Pathway: Glycerolipid metabolism - Pseudoduganella armeniaca
KEGG pathway masz00561
Organism: Pseudoduganella armeniaca (Prokaryotes > Bacteria > Betaproteobacteria > Pseudoduganella)
Derived from the reference map by orthology, which does not show that the pathway is active here.
Class: Metabolism > Lipid metabolism

[Reactions]
* 1-Acyl-sn-glycerol 3-phosphate => Phosphatidate. Phosphatidate + CoA <=> 1-Acyl-sn-glycerol 3-phosphate + Acyl-CoA (R02241, EC 2.3.1.51). Catalysed by 1-acyl-sn-glycerol-3-phosphate acyltransferase: C9I28_05785, C9I28_05850.
* Glycerol => sn-Glycerol 3-phosphate. ATP + Glycerol <=> ADP + sn-Glycerol 3-phosphate (R00847, EC 2.7.1.30). Catalysed by glycerol kinase: glpK (C9I28_24540).
* Acyl phosphate + sn-Glycerol 3-phosphate => 1-Acyl-sn-glycerol 3-phosphate. Acyl phosphate + sn-Glycerol 3-phosphate <=> 1-Acyl-sn-glycerol 3-phosphate + Orthophosphate (R12241, EC 2.3.1.275). Catalysed by acyl phosphate:glycerol-3-phosphate acyltransferase: C9I28_24690.
* 1,2-Diacyl-sn-glycerol => Phosphatidate. ATP + 1,2-Diacyl-sn-glycerol <=> ADP + Phosphatidate (R02240, EC 2.7.1.107). Catalysed by diacylglycerol kinase (ATP): C9I28_23215.
* Digalactosyl-diacylglycerol => 1,2-Diacyl-3-beta-D-galactosyl-sn-glycerol. Digalactosyl-diacylglycerol + H2O <=> 1,2-Diacyl-3-beta-D-galactosyl-sn-glycerol + D-Galactose (R04470, EC 3.2.1.22). Catalysed by alpha-galactosidase: C9I28_20645.
* D-Glyceraldehyde <=> D-Glycerate. D-Glyceraldehyde + NAD+ + H2O <=> D-Glycerate + NADH + H+ (R01752, EC 1.2.1.3). Catalysed by aldehyde dehydrogenase (NAD+): C9I28_07570, C9I28_24425.
* D-Glycerate => 2-Phospho-D-glycerate. D-Glycerate + ATP <=> 2-Phospho-D-glycerate + ADP (R08572, EC 2.7.1.165). Catalysed by glycerate 2-kinase: C9I28_22225.
* Glycerol <=> D-Glyceraldehyde. Glycerol + NADP+ <=> D-Glyceraldehyde + NADPH + H+ (R01041, EC 1.1.1.2). Catalysed by alcohol dehydrogenase (NADP+): C9I28_24490.
* Acyl-[acyl-carrier protein] => Acyl phosphate. Acyl-[acyl-carrier protein] + Orthophosphate <=> Acyl phosphate + Acyl-carrier protein (R12240, EC 2.3.1.274). Catalysed by phosphate acyltransferase: C9I28_19415.
